# Secondary bile acid biosynthesis - Bifidobacterium thermophilum
KEGG pathway btp00121
Organism: Bifidobacterium thermophilum (Prokaryotes > Bacteria > Actinomycetota > Bifidobacterium)
Derived from the reference map by orthology, which does not show that the pathway is active here.
Class: Metabolism > Lipid metabolism

The secondary bile acids are derived from the primary bile acids by the enzymatic action of intestinal bacteria through the process of deconjugation and dehydroxylation. The secondary bile acids in humans include deoxycholic acid and lithocholic acid, formed from the 7alpha-dehydroxylation of cholic acid and chenodeoxycholic acid, respectively.

## Genes
* D805_0402: conjugated bile salt hydrolase [K01442; EC 3.5.1.24]
